Cell wall biosynthesis in Afipia birgiae 34632
Subsystem of AGORA2 Afipia birgiae 34632, a genome-scale metabolic model of Afipia birgiae 34632, version 2.01. It holds 35 reactions and 29 genes.

1. R07384 (CDPEAS)
   CMP + 2 H+ + Plasmenylethanolamine <-> 1-Alkenyl-2-acylglycerol + CDP-ethanolamine(1-)  (cytosol)
   Genes: g.25402.CDS.3750

2. Ethanolamine ammonia-lyase (ETHAAL), EC 4.3.1.7
   Ethanolamine -> Acetaldehyde + Ammonium  (cytosol)
   Genes: g.25402.CDS.2005 or g.25402.CDS.2915 or g.25402.CDS.1126

3. Ethanolamine phosphorylase (ETHAP), EC 4.99.1.-
   Ethanolamine + phosphate -> (2-Aminoethyl)phosphonate + Hydrogen peroxide  (cytosol)
   Genes: g.25402.CDS.4989

4. glucosamine-1-phosphate N-acetyltransferase (G1PACT), EC 2.3.1.157
   Acetyl-CoA + D-Glucosamine 1-phosphate -> N-Acetyl-D-glucosamine 1-phosphate + CoA + H+  (cytosol)
   Genes: 1197906.5.1950_5_4.peg

5. glutamine synthetase (uaaAgld) (GLNSP1), EC 6.3.1.2
   ATP + Ammonium + Undecaprenyl-diphospho-N-acetylmuramoyl-(N-acetylglucosamine)-L-alanyl-D-glutamyl-L-lysyl-D-alanyl-D-alanine -> ADP + H+ + phosphate + Undecaprenyl-diphospho-N-acetylmuramoyl-(N-acetylglucosamine)-L-alanyl-D-glutaminyl-L-lysyl-D-alanyl-D-alanine  (cytosol)
   Genes: g.25402.CDS.1755 or g.25402.CDS.4747

6. Hexadecanoyl(palmitoyl)-glycerol-3-phosphate O-acyltransferase (HDG3PACT)
   Glycerol 3-phosphate + fa6coa,Iso-C16:0 CoA Isohexadecanoyl-CoA <-> 1-hexadecanoyl-sn-glycerol 3-phosphate + CoA  (cytosol)
   Genes: g.25402.CDS.1687 and g.25402.CDS.1793

7. phosphoglucosamine mutase (PGAMT), EC 5.4.2.10
   D-Glucosamine 1-phosphate <-> D-Glucosamine 6-phosphate  (cytosol)
   Genes: 1197906.5.4635_3.peg or 1197906.5.594_3.peg

8. Stearoyl-glycerol-3-phosphate O-acyltransferase (SGAT)
   Glycerol 3-phosphate + Stearoyl-CoA (n-C18:0CoA) -> 1-octadecanoyl-sn-glycerol 3-phosphate + CoA  (cytosol)
   Genes: g.25402.CDS.1687 and g.25402.CDS.1793

9. Tetradecanoyl-CoA(myristoyl)-glycerol-3-phosphate O-acyltransferase (TDG3PACT)
   Glycerol 3-phosphate + Tetradecanoyl-CoA (n-C14:0CoA) <-> 1-tetradecanoyl-sn-glycerol 3-phosphate + CoA  (cytosol)
   Genes: g.25402.CDS.1687 and g.25402.CDS.1793

10. DTDP-4-Dehydrorhamnose 3, 5-Epimerase (TDPDRE), EC 5.1.3.13
   dTDP-4-dehydro-6-deoxy-alpha-D-glucose(2-) -> dTDP-4-dehydro-6-deoxy-L-mannose(2-)  (cytosol)
   Genes: g.25402.CDS.1117 or g.25402.CDS.1634

11. myristoyl-lipoteichoic acid synthesis (n=24), linked, N-acetylglucosamine substituted (TECA5S140), EC 2.7.8.-
   Myristoyllipoteichoic acid (n=24), linked, unsubstituted + 24 UDP-N-acetyl-alpha-D-glucosamine(2-) <-> 24 H+ + Myristoyllipoteichoic acid (n=24), linked, N-acetyl-D-glucosamine + 24 UDP  (cytosol)
   Genes: g.25402.CDS.3430

12. palmitoyl-lipoteichoic acid synthesis (n=24), linked, N-acetylglucosamine substituted (TECA5S160), EC 2.7.8.-
   Palmitoyllipoteichoic acid (n=24), linked, unsubstituted + 24 UDP-N-acetyl-alpha-D-glucosamine(2-) <-> 24 H+ + Palmitoyllipoteichoic acid (n=24), linked, N-acetyl-D-glucosamine + 24 UDP  (cytosol)
   Genes: g.25402.CDS.3430

13. stearoyl-lipoteichoic acid synthesis (n=24), linked, N-acetylglucosamine substituted (TECA5S180), EC 2.7.8.-
   Stearoyllipoteichoic acid (n=24), linked, unsubstituted + 24 UDP-N-acetyl-alpha-D-glucosamine(2-) <-> 24 H+ + Stearoyllipoteichoic acid (n=24), linked, N-acetyl-D-glucosamine + 24 UDP  (cytosol)
   Genes: g.25402.CDS.3430

14. anteisopentadecanoyl-lipoteichoic acid synthesis (n=24), linked, N-acetylglucosamine substituted (TECA5SAI15), EC 2.7.8.-
   Anteisopentadecanoyllipoteichoic acid (n=24), linked, unsubstituted + 24 UDP-N-acetyl-alpha-D-glucosamine(2-) <-> Anteisopentadecanoyllipoteichoic acid (n=24), linked, N-acetyl-D-glucosamine + 24 H+ + 24 UDP  (cytosol)
   Genes: g.25402.CDS.3430

15. anteisoheptadecanoyl-lipoteichoic acid synthesis (n=24), linked, N-acetylglucosamine substituted (TECA5SAI17), EC 2.7.8.-
   Anteisoheptadecanoyllipoteichoic acid (n=24), linked, unsubstituted + 24 UDP-N-acetyl-alpha-D-glucosamine(2-) <-> Anteisoheptadecanoyllipoteichoic acid (n=24), linked, N-acetyl-D-glucosamine + 24 H+ + 24 UDP  (cytosol)
   Genes: g.25402.CDS.3430

16. isotetradecanoyl-lipoteichoic acid synthesis (n=24), linked, N-acetylglucosamine substituted (TECA5SI14), EC 2.7.8.-
   Isotetradecanoyllipoteichoic acid (n=24), linked, unsubstituted + 24 UDP-N-acetyl-alpha-D-glucosamine(2-) <-> 24 H+ + Isotetradecanoyllipoteichoic acid (n=24), linked, N-acetyl-D-glucosamine + 24 UDP  (cytosol)
   Genes: g.25402.CDS.3430

17. isopentadecanoyl-lipoteichoic acid synthesis (n=24), linked, N-acetylglucosamine substituted (TECA5SI15), EC 2.7.8.-
   Isopentadecanoyllipoteichoic acid (n=24), linked, unsubstituted + 24 UDP-N-acetyl-alpha-D-glucosamine(2-) <-> 24 H+ + Isopentadecanoyllipoteichoic acid (n=24), linked, N-acetyl-D-glucosamine + 24 UDP  (cytosol)
   Genes: g.25402.CDS.3430

18. isohexadecanoyl-lipoteichoic acid synthesis (n=24), linked, N-acetylglucosamine substituted (TECA5SI16), EC 2.7.8.-
   Isohexadecanoyllipoteichoic acid (n=24), linked, unsubstituted + 24 UDP-N-acetyl-alpha-D-glucosamine(2-) <-> 24 H+ + Isohexadecanoyllipoteichoic acid (n=24), linked, N-acetyl-D-glucosamine + 24 UDP  (cytosol)
   Genes: g.25402.CDS.3430

19. isoheptadecanoyl-lipoteichoic acid synthesis (n=24), linked, N-acetylglucosamine substituted (TECA5SI17), EC 2.7.8.-
   Isoheptadecanoyllipoteichoic acid (n=24), linked, unsubstituted + 24 UDP-N-acetyl-alpha-D-glucosamine(2-) <-> 24 H+ + Isoheptadecanoyllipoteichoic acid (n=24), linked, N-acetyl-D-glucosamine + 24 UDP  (cytosol)
   Genes: g.25402.CDS.3430

20. UDP-N-acetylenolpyruvoylglucosamine reductase (UAPGR), EC 1.1.1.158
   H+ + NADPH + UDP-N-acetyl-3-O-(1-carboxyvinyl)-D-glucosamine -> NADP+ + UDP-N-acetylmuramate  (cytosol)
   Genes: g.25402.CDS.3048

21. UDP-N-acetylmuramoyl-L-alanine synthetase (UAMAS), EC 6.3.2.8
   L-alanine + ATP + UDP-N-acetylmuramate -> ADP + H+ + phosphate + UDP-N-acetylmuramoyl-L-alanine  (cytosol)
   Genes: g.25402.CDS.3068

22. UDP-N-acetylmuramoyl-L-alanyl-D-glutamate synthetase (UAMAGS), EC 6.3.2.9
   ATP + D-Glutamate + UDP-N-acetylmuramoyl-L-alanine -> ADP + H+ + phosphate + UDP-N-acetylmuramoyl-L-alanyl-D-glutamate  (cytosol)
   Genes: g.25402.CDS.3857

23. UDP-N-acetylmuramoyl-L-alanyl-D-glutamyl-meso-2,6-diaminopimelate synthetase (UAAGDS), EC 6.3.2.13
   meso-2,6-Diaminoheptanedioate + ATP + UDP-N-acetylmuramoyl-L-alanyl-D-glutamate -> ADP + H+ + phosphate + UDP-N-acetylmuramoyl-L-alanyl-D-gamma-glutamyl-meso-2,6-diaminopimelate  (cytosol)
   Genes: g.25402.CDS.3551

24. UDP-N-acetylmuramoyl-L-alanyl-D-glutamyl-meso-2,6-diaminopimeloyl-D-alanyl-D-alanine synthetase (UGMDDS), EC 6.3.2.15
   D-Alanyl-D-alanine + ATP + UDP-N-acetylmuramoyl-L-alanyl-D-gamma-glutamyl-meso-2,6-diaminopimelate -> ADP + H+ + phosphate + UDP-N-acetylmuramoyl-L-alanyl-D-glutamyl-meso-2,6-diaminopimeloyl-D-alanyl-D-alanine  (cytosol)
   Genes: g.25402.CDS.3701

25. phospho-N-acetylmuramoyl-pentapeptide-transferase (meso-2,6-diaminopimelate) (PAPPT3), EC 2.7.8.13
   Undecaprenyl phosphate + UDP-N-acetylmuramoyl-L-alanyl-D-glutamyl-meso-2,6-diaminopimeloyl-D-alanyl-D-alanine -> Undecaprenyl-diphospho-N-acetylmuramoyl-L-alanyl-D-glutamyl-meso-2,6-diaminopimeloyl-D-alanyl-D-alanine + UMP  (cytosol)
   Genes: g.25402.CDS.3750

26. UDP-N-acetylglucosamine-N-acetylmuramyl-(pentapeptide)pyrophosphoryl-undecaprenol N-acetylglucosamine transferase (UAGPT3), EC 2.4.1.227
   UDP-N-acetyl-alpha-D-glucosamine(2-) + Undecaprenyl-diphospho-N-acetylmuramoyl-L-alanyl-D-glutamyl-meso-2,6-diaminopimeloyl-D-alanyl-D-alanine -> H+ + Undecaprenyl-diphospho-N-acetylmuramoyl-(N-acetylglucosamine)-L-ala-D-glu-meso-2,6-diaminopimeloyl-D-ala-D-ala + UDP  (cytosol)
   Genes: g.25402.CDS.3592

27. glutamine synthetase (uaagmda) (GLNSP3), EC 6.3.1.2
   ATP + Ammonium + Undecaprenyl-diphospho-N-acetylmuramoyl-(N-acetylglucosamine)-L-ala-D-glu-meso-2,6-diaminopimeloyl-D-ala-D-ala -> ADP + H+ + phosphate + Undecaprenyl-diphospho-N-acetylmuramoyl-(N-acetylglucosamine)-L-alanyl-D-glutaminyl-meso-2,6-diaminopimeloyl-D-alanyl-D-alanine  (cytosol)
   Genes: g.25402.CDS.4747 or g.25402.CDS.1755

28. Peptidoglycan subunit synthesis (PEPGLY)
   Peptidoglycan polymer (n-1 subunits) + H+ + Undecaprenyl-diphospho-N-acetylmuramoyl-(N-acetylglucosamine)-L-ala-D-glu-meso-2,6-diaminopimeloyl-D-ala-D-ala -> Peptidoglycan polymer (n subunits) + CO2 + Undecaprenyl diphosphate  (cytosol)
   Genes: g.25402.CDS.2022 or g.25402.CDS.3717 or g.25402.CDS.2972 or g.25402.CDS.2481

29. undecaprenyl-diphosphatase (UDCPDP), EC 3.6.1.27
   H2O + Undecaprenyl diphosphate -> H+ + phosphate + Undecaprenyl phosphate  (cytosol)
   Genes: g.25402.CDS.2463 or g.25402.CDS.4149

30. UDP-N-acetylglucosamine:undecaprenylphosphate N-acetylglucosamine -1-phosphate transferase (ACGAMT), EC 2.7.8.33
   UDP-N-acetyl-alpha-D-glucosamine(2-) + Undecaprenyl phosphate -> UMP + Undecaprenyl diphospho N-acetyl-glucosamine  (cytosol)
   Genes: g.25402.CDS.3430

31. phospho-N-acetylmuramoyl-pentapeptide-transferase (gamma-glutamate) (PAPPT2), EC 2.7.8.13
   UDP-N-acetylmuramoyl-L-alanyl-gamma-D-glutamyl-L-lysyl-D-alanyl-D-alanine + Undecaprenyl phosphate -> Undecaprenyl-diphospho-N-acetylmuramoyl-L-alanyl-gamma-D-glutamyl-L-lysyl-D-alanyl-D-alanine + UMP  (cytosol)
   Genes: g.25402.CDS.3750

32. UDP-N-acetylglucosamine-N-acetylmuramyl-(pentapeptide)pyrophosphoryl-undecaprenol N-acetylglucosamine transferase (UAGPT2), EC 2.4.1.227
   Undecaprenyl-diphospho-N-acetylmuramoyl-L-alanyl-gamma-D-glutamyl-L-lysyl-D-alanyl-D-alanine + UDP-N-acetyl-alpha-D-glucosamine(2-) -> H+ + Undecaprenyl-diphospho-N-acetylmuramoyl-(N-acetylglucosamine)-L-alanyl-gamma-D-glutamyl-L-lysyl-D-alanyl-D-alanine + UDP  (cytosol)
   Genes: g.25402.CDS.3592

33. glutamine synthetase (uaaGgla) (GLNSP2), EC 6.3.1.2
   ATP + Ammonium + Undecaprenyl-diphospho-N-acetylmuramoyl-(N-acetylglucosamine)-L-alanyl-gamma-D-glutamyl-L-lysyl-D-alanyl-D-alanine -> ADP + H+ + phosphate + Undecaprenyl-diphospho-N-acetylmuramoyl-(N-acetylglucosamine)-L-alanyl-D-isoglutaminyl-L-lysyl-D-alanyl-D-alanine  (cytosol)
   Genes: g.25402.CDS.1755 or g.25402.CDS.4747

34. Undecaprenyl diphosphate synthase (UDCPDPS), EC 2.5.1.31
   Farnesyl diphosphate + 8 Isopentenyl diphosphate -> 8 Diphosphate + Undecaprenyl diphosphate  (cytosol)
   Genes: g.25402.CDS.1050

35. URFGTT, EC 2.1.1.-
   2-Octaprenyl-6-methoxy-1,4-benzoquinone + S-Adenosyl-L-methionine -> 2-Octaprenyl-3-methyl-6-methoxy-1,4-benzoquinone + S-Adenosyl-L-homocysteine + H+  (cytosol)
   Genes: 1197906.5.4027_13.peg

Genes: g.25402.CDS.3430, g.25402.CDS.3750, g.25402.CDS.2005, g.25402.CDS.2915, g.25402.CDS.1126, g.25402.CDS.4989, 1197906.5.1950_5_4.peg, g.25402.CDS.1755, g.25402.CDS.4747, g.25402.CDS.1687, g.25402.CDS.1793, g.25402.CDS.2022, g.25402.CDS.3717, g.25402.CDS.2972, g.25402.CDS.2481, 1197906.5.4635_3.peg, 1197906.5.594_3.peg, g.25402.CDS.1117, g.25402.CDS.1634, g.25402.CDS.3551, g.25402.CDS.3592, g.25402.CDS.3857, g.25402.CDS.3068, g.25402.CDS.3048, g.25402.CDS.2463, g.25402.CDS.4149, g.25402.CDS.1050, g.25402.CDS.3701, 1197906.5.4027_13.peg